Taurine and hypotaurine metabolism - Christensenella minuta
KEGG pathway cmiu00430
Organism: Christensenella minuta (Prokaryotes > Bacteria > Clostridia > Christensenella)
Derived from the reference map by orthology, which does not show that the pathway is active here.
Class: Metabolism > Metabolism of other amino acids

## Phosphate acetyltransferase-acetate kinase pathway, acetyl-CoA => acetate (module M00579, complete in this genome)
1) Acetyl-CoA <=> Acetyl phosphate. Acetyl-CoA + Orthophosphate <=> CoA + Acetyl phosphate (R00230, EC 2.3.1.8). Catalysed by phosphate acetyltransferase: B1H56_03345.
2) Acetyl phosphate <=> Acetate. ATP + Acetate <=> ADP + Acetyl phosphate (R00315, EC 2.7.2.1). Catalysed by acetate kinase: B1H56_03350.

## Further reactions
  L-Cysteate => Taurine. L-Cysteate <=> Taurine + CO2 (R01682, EC 4.1.1.15). Catalysed by glutamate decarboxylase: B1H56_07525.
  3-Sulfino-L-alanine => Hypotaurine. 3-Sulfino-L-alanine <=> Hypotaurine + CO2 (R02466, EC 4.1.1.15). Catalysed by glutamate decarboxylase: B1H56_07525.

## Modules complete in this genome
  Phosphate acetyltransferase-acetate kinase pathway, acetyl-CoA => acetate (M00579)
